A KEGG organism pathway
Organism: Hyalella azteca (Eukaryotes > Animals > other Arthropods > Crustaceans)
The steps and any description are KEGG's general ones. This genome's genes are matched to them by orthology.

[Reaction sequence 1]
1. N-Acylsphingosine => Galactosylceramide. UDP-alpha-D-galactose + N-Acylsphingosine <=> UDP + Galactosylceramide (R01500, EC 2.4.1.47). Catalysed by ceramide galactosyltransferase: 108673810, 108673814.
2. Galactosylceramide => Sulfatide. 3'-Phosphoadenylyl sulfate + Galactosylceramide <=> Adenosine 3',5'-bisphosphate + Sulfatide (R04017, EC 2.8.2.11). Catalysed by galactosylceramide sulfotransferase: 108671381, 108680318, 108682023.
3. New starting compound: 1-Alkyl-2-acylglycerol => Galactosyl-1-alkyl-2-acylglycerol. 1-Alkyl-2-acylglycerol + UDP-alpha-D-galactose <=> Galactosyl-1-alkyl-2-acylglycerol + UDP (R10804, EC 2.4.1.47). Catalysed by ceramide galactosyltransferase: 108673810, 108673814.
4. Galactosyl-1-alkyl-2-acylglycerol => Seminolipid. 3'-Phosphoadenylyl sulfate + Galactosyl-1-alkyl-2-acylglycerol <=> Adenosine 3',5'-bisphosphate + Seminolipid (R10805, EC 2.8.2.11). Catalysed by galactosylceramide sulfotransferase: 108671381, 108680318, 108682023.

[Further reactions]
O-1-Alk-1-enyl-2-acyl-sn-glycero-3-phosphoethanolamine => 1-(1-Alkenyl)-sn-glycero-3-phosphoethanolamine. O-1-Alk-1-enyl-2-acyl-sn-glycero-3-phosphoethanolamine + H2O <=> 1-(1-Alkenyl)-sn-glycero-3-phosphoethanolamine + Carboxylate (R07379, EC 3.1.1.4). Catalysed by secretory phospholipase A2: 108677642, GXIVsPLA2 (108682949); cytosolic phospholipase A2: 108668978; calcium-independent phospholipase A2: iPLA2-VIA (108668157).
1-(1-Alkenyl)-sn-glycero-3-phosphoethanolamine => 1-(1-Alkenyl)-sn-glycerol. 1-(1-Alkenyl)-sn-glycero-3-phosphoethanolamine + H2O <=> 1-(1-Alkenyl)-sn-glycerol + Ethanolamine phosphate (R07380, EC 3.1.4.-). Catalysed by ectonucleotide pyrophosphatase/phosphodiesterase family member 6: 108673850.
1-(1-Alkenyl)-sn-glycero-3-phosphoethanolamine => 1-(1-Alkenyl)-sn-glycero-3-phosphate. 1-(1-Alkenyl)-sn-glycero-3-phosphoethanolamine + H2O <=> 1-(1-Alkenyl)-sn-glycero-3-phosphate + Ethanolamine (R07388, EC 3.1.4.39). Catalysed by lysophospholipase D: 108677632, GDPD1-like.
O-1-Alk-1-enyl-2-acyl-sn-glycero-3-phosphoethanolamine <=> 1-Alkenyl-2-acylglycerol. O-1-Alk-1-enyl-2-acyl-sn-glycero-3-phosphoethanolamine + CMP <=> 1-Alkenyl-2-acylglycerol + CDP-ethanolamine (R07384, EC 2.7.8.1). Catalysed by ethanolaminephosphotransferase: 108671770, bbc (108674937).
O-1-Alk-1-enyl-2-acyl-sn-glycero-3-phosphoethanolamine => 2-Acyl-1-(1-alkenyl)-sn-glycero-3-phosphate. O-1-Alk-1-enyl-2-acyl-sn-glycero-3-phosphoethanolamine + H2O <=> 2-Acyl-1-(1-alkenyl)-sn-glycero-3-phosphate + Ethanolamine (R07385, EC 3.1.4.4). Catalysed by phospholipase D1/2: alpha, gamma; phospholipase D3/4: Pld3 (108669988).
2-Acetyl-1-alkyl-sn-glycero-3-phosphocholine => 1-Organyl-2-lyso-sn-glycero-3-phosphocholine. 2-Acetyl-1-alkyl-sn-glycero-3-phosphocholine + H2O <=> 1-Organyl-2-lyso-sn-glycero-3-phosphocholine + Acetate (R04452, EC 3.1.1.47). Catalysed by platelet-activating factor acetylhydrolase: 108677521; platelet-activating factor acetylhydrolase IB subunit alpha: Lis-1 (108670514); platelet-activating factor acetylhydrolase IB subunit beta/gamma: Paf-AHalpha (108673934).
1-Organyl-2-lyso-sn-glycero-3-phosphocholine => 2-Acetyl-1-alkyl-sn-glycero-3-phosphocholine. Acetyl-CoA + 1-Organyl-2-lyso-sn-glycero-3-phosphocholine <=> CoA + 2-Acetyl-1-alkyl-sn-glycero-3-phosphocholine (R03437, EC 2.3.1.67). Catalysed by lysophosphatidylcholine acyltransferase / lyso-PAF acetyltransferase: LPCAT (108673513); lysophospholipid acyltransferase: 108676787.
1-Organyl-2-lyso-sn-glycero-3-phosphocholine => 1-Radyl-2-acyl-sn-glycero-3-phosphocholine. Acyl-CoA + 1-Organyl-2-lyso-sn-glycero-3-phosphocholine <=> CoA + 1-Radyl-2-acyl-sn-glycero-3-phosphocholine (R03438, EC 2.3.1.23). Catalysed by lysophosphatidylcholine acyltransferase / lyso-PAF acetyltransferase: LPCAT.
1-Radyl-2-acyl-sn-glycero-3-phosphocholine => 1-Organyl-2-lyso-sn-glycero-3-phosphocholine. 1-Radyl-2-acyl-sn-glycero-3-phosphocholine + H2O <=> 1-Organyl-2-lyso-sn-glycero-3-phosphocholine + Carboxylate (R07387, EC 3.1.1.4). Catalysed by secretory phospholipase A2: 108677642, GXIVsPLA2; cytosolic phospholipase A2: 108668978; calcium-independent phospholipase A2: iPLA2-VIA.
2-Acyl-1-alkyl-sn-glycero-3-phosphate => 1-Alkyl-2-acylglycerol. 2-Acyl-1-alkyl-sn-glycero-3-phosphate + H2O <=> 1-Alkyl-2-acylglycerol + Orthophosphate (R04162, EC 3.1.3.4). Catalysed by phospholipid phosphatase: 108676313, 108679043, 108679051.
1-Alkyl-2-acylglycerol => 1-Alkyl-2-acylglycerophosphoethanolamine. CDP-ethanolamine + 1-Alkyl-2-acylglycerol <=> CMP + 1-Alkyl-2-acylglycerophosphoethanolamine (R06364, EC 2.7.8.1). Catalysed by ethanolaminephosphotransferase: 108671770, bbc.
1-Alkyl-2-acylglycerophosphoethanolamine => O-1-Alk-1-enyl-2-acyl-sn-glycero-3-phosphoethanolamine. 1-Alkyl-2-acylglycerophosphoethanolamine + 2 Ferrocytochrome b5 + Oxygen + 2 H+ <=> O-1-Alk-1-enyl-2-acyl-sn-glycero-3-phosphoethanolamine + 2 Ferricytochrome b5 + 2 H2O (R04571, EC 1.14.19.77). Catalysed by plasmanylethanolamine desaturase: Kua (108668296).

[Other genes on the map]
[EC:3.1.4.39]
108669217: phospholipase
108669220: phospholipase
108671316: phospholipase
108671459: phospholipase
108677058: phospholipase

Name of this pathway: Ether lipid metabolism - Hyalella azteca
KEGG pathway hazt00565
Class: Metabolism > Lipid metabolism

[Modules complete in this genome]
Sulfoglycolipids biosynthesis, ceramide/1-alkyl-2-acylglycerol => sulfatide/seminolipid (M00067)
